D-ribose degradation in Corynebacterium pilosum

Class: Carbohydrate metabolism. Proteins placed by automatic annotation (unreviewed entries).

Sub-pathway: D-ribose 5-phosphate from beta-D-ribopyranose
Step 2 of 2: ribokinase (EC 2.7.1.15). Genes: rbsK_1 (NCTC11862_01279, A0A376CM23), rbsK_2 (NCTC11862_01597, A0A376CQ59)
  D-ribose + ATP = D-ribose 5-phosphate + ADP + H(+) [RHEA:13697]
